Lipopolysaccharide Biosynthesis III (SMP0479326)

Organism: Raoultella planticola ATCC 33531
Category: Metabolite Pathway / Metabolic
Propagated by homology from SMP0002071

Compounds and other labels in the diagram
(3R)-3-hydroxymyristoyl-[acp] ; (heptosyl)2-Kdo2-lipid A; (KDO)2-(lauroyl)-lipid IVA; (KDO)2-lipid A; 2,3-bis[(3R)-3-hydroxymyristoyl]-α-D-glucosaminyl 1-phosphate; 3-deoxy-D-manno-octulosonate; 3-deoxy-D-manno-octulosonate 8-phosphate 	; a-Kdo-(2->4)-a-Kdo-(2->6)-lipid IVA; Acetic acid; Acetyl-CoA; Adenosine diphosphate; Adenosine triphosphate; ADP-L-glycero-β-D-manno-heptose; a holo-[acyl-carrier protein]; a palmitoleoyl-[acp] ; CMP-3-deoxy-α-D-manno-octulosonate 	; Coenzyme A; Cytidine monophosphate; Cytidine triphosphate; D-Arabinose 5-phosphate; D-Fructose; D-Ribulose 5-phosphate; dodecanoyl-[acp] ; Fructose 6-phosphate; galactosyl-(glucosyl)2-(heptosyl)3-Kdo2-lipid A-bisphosphate 	; galactosyl-(glucosyl)3-(heptosyl)3-Kdo2-lipid A-bisphosphate 	; galactosyl-glucosyl-(heptosyl)3-Kdo2-lipid A-bisphosphate 	; Glucosamine-1P; Glucosamine 6-phosphate; glucosyl-(heptosyl)2-Kdo2-lipid A; glucosyl-(heptosyl)2-Kdo2-lipid A-phosphate; glucosyl-(heptosyl)3-Kdo2-lipid A-bisphosphate 	; glucosyl-(heptosyl)3-Kdo2-lipid A-phosphate; heptosyl-Kdo2-lipid A; Hydrogen Ion; KDO2-(palmitoleoyl)-lipid IVA; KDO2-lipid A, cold adapted; L-Glutamic acid; L-Glutamine;  lipid A-core; lipid A disaccharide 	; lipid IVA;  myristoyl-[acp]; N-Acetyl-glucosamine 1-phosphate; Phosphate; Phosphoenolpyruvic acid; Pyrophosphate; UDP-2-N,3-O-bis[(3R)-3-hydroxytetradecanoyl]-α-D-glucosamine; UDP-3-O-(3-hydroxymyristoyl)-α-D-glucosamine; UDP-3-O-[(3R)-3-hydroxymyristoyl]-N-acetyl-α-D-glucosamine; UDP-α-D-galactose; Uridine 5'-monophosphate; Uridine diphosphate-N-acetylglucosamine; Uridine diphosphate glucose; Uridine triphosphate; Water; α-Kdo-(2→6)-lipid IVA 	

Summary
E. coli lipid A is synthesized on the cytoplasmic surface of the inner membrane. The pathway can start from the fructose 6-phosphate that is either produced in the glycolysis and pyruvate dehydrogenase or be obtained from the interaction with D-fructose interacting with a mannose PTS permease. Fructose 6-phosphate interacts with L-glutamine through a D-fructose-6-phosphate aminotransferase resulting into a L-glutamic acid and a glucosamine 6-phosphate. The latter compound is isomerized through a phosphoglucosamine mutase resulting a glucosamine 1-phosphate. This compound is acetylated, interacting with acetyl-CoA through a bifunctional protein glmU resulting in a Coenzyme A, hydrogen ion and N-acetyl-glucosamine 1-phosphate. This compound interact with UTP and hydrogen ion through the bifunctional protein glmU resulting in a pyrophosphate and a UDP-N-acetylglucosamine. This compound interacts with (3R)-3-hydroxymyristoyl-[acp] through an UDP-N-acetylglucosamine acyltransferase resulting in a holo-[acp] and a UDP-3-O[(3R)-3-hydroxymyristoyl]-N-acetyl-alpha-D-glucosamine. This compound interacts with water through UDP-3-O-acyl-N-acetylglucosamine deacetylase resulting in an acetic acid and UDP-3-O-(3-hydroxymyristoyl)-α-D-glucosamine. The latter compound interacts with (3R)-3-hydroxymyristoyl-[acp] through UDP-3-O-(R-3-hydroxymyristoyl)-glucosamine N-acyltransferase releasing a hydrogen ion, a holo-acp and UDP-2-N,3-O-bis[(3R)-3-hydroxytetradecanoyl]-α-D-glucosamine. The latter compound is hydrolase by interacting with water and a UDP-2,3-diacylglucosamine hydrolase resulting in UMP, hydrogen ion and 2,3-bis[(3R)-3-hydroxymyristoyl]-α-D-glucosaminyl 1-phosphate. This last compound then interacts with a UDP-2-N,3-O-bis[(3R)-3-hydroxytetradecanoyl]-α-D-glucosamine through a lipid A disaccharide synthase resulting in a release of UDP, hydrogen ion and a lipid A disaccharide. The lipid A disaccharide is phosphorylated by an ATP mediated tetraacyldisaccharide 4'-kinase resulting in the release of hydrogen ion and lipid IVA. A D-ribulose 5-phosphate is isomerized with D-arabinose 5-phosphate isomerase 2 to result in a D-arabinose 5-phosphate. This compounds interacts with water and phosphoenolpyruvic acid through a 3-deoxy-D-manno-octulosonate 8-phosphate synthase resulting in the release of phosphate and 3-deoxy-D-manno-octulosonate 8-phosphate. This compound interacts with water through a 3-deoxy-D-manno-octulosonate 8-phosphate phosphatase thus releasing a phosphate and a 3-deoxy-D-manno-octulosonate. The latter compound interacts with CTP through a 3-deoxy-D-manno-octulosonate cytidylyltransferase resulting in a pyrophosphate and CMP-3-deoxy-α-D-manno-octulosonate. CMP-3-deoxy-α-D-manno-octulosonate and lipid IVA interact with each other through a KDO transferase resulting in CMP, hydrogen ion and alpha-Kdo-(2-->6)-lipid IVA. The latter compound reacts with CMP-3-deoxy-α-D-manno-octulosonate through a KDO transferase resulting in a CMP, hydrogen ion, and a a-Kdo-(2->4)-a-Kdo-(2->6)-lipid IVA. The latter compound can either react with a palmitoleoyl-acp through a palmitoleoyl acyltransferase resulting in the release of a holo-acyl carriere protein and a Kdo2-palmitoleoyl-lipid IVa which in turn reacts with a myristoyl-acp through a myristoyl-acp dependent acyltransferase resulting in a release of a holo-acp and a Kdo2-lipid A, cold adapted, or it can interact with a dodecanoyl-[acp] lauroyl acyltransferase resulting in a holo-[acp] and a (KDO)2-(lauroyl)-lipid IVA. The latter compound reacts with a myristoyl-[acp] through a myristoyl-acyl carrier protein (ACP)-dependent acyltransferase resulting in a holo-[acp], (KDO)2-lipid A. The latter compound reacts with ADP-L-glycero-beta-D-manno-heptose through ADP-heptose:LPS heptosyltransferase I resulting hydrogen ion, ADP, heptosyl-KDO2-lipid A. The latter compound interacts with ADP-L-glycero-beta-D-manno-heptose through ADP-heptose:LPS heptosyltransferase II resulting in ADP, hydrogen ion and (heptosyl)2-Kdo2-lipid A. The latter compound UDP-glucose interacts with (heptosyl)2-Kdo2-lipid A resulting in UDP, hydrogen ion and glucosyl-(heptosyl)2-Kdo2-lipid A. Glucosyl-(heptosyl)2-Kdo2-lipid A (Escherichia coli) is phosphorylated through an ATP-mediated lipopolysaccharide core heptose (I) kinase resulting in ADP, hydrogen ion and glucosyl-(heptosyl)2-Kdo2-lipid A-phosphate. The latter compound interacts with ADP-L-glycero-beta-D-manno-heptose through a lipopolysaccharide core heptosyl transferase III resulting in ADP, hydrogen ion, and glucosyl-(heptosyl)3-Kdo2-lipid A-phosphate. The latter compound is phosphorylated through an ATP-driven lipopolysaccharide core heptose (II) kinase resulting in ADP, hydrogen ion and glucosyl-(heptosyl)3-Kdo2-lipid A-bisphosphate. The latter compound interacts with UDP-alpha-D-galactose through a UDP-D-galactose:(glucosyl)lipopolysaccharide-1,6-D-galactosyltransferase resulting in a UDP, a hydrogen ion and a galactosyl-glucosyl-(heptosyl)3-Kdo2-lipid A-bisphosphate. The latter compound interacts with UDP-glucose through a (glucosyl)LPS α-1,3-glucosyltransferase resulting in a hydrogen ion, a UDP and galactosyl-(glucosyl)2-(heptosyl)3-Kdo2-lipid A-bisphosphate. This compound then interacts with UDP-glucose through a UDP-glucose:(glucosyl)LPS α-1,2-glucosyltransferase resulting in UDP, a hydrogen ion and galactosyl-(glucosyl)3-(heptosyl)3-Kdo2-lipid A-bisphosphate. This compound then interacts with ADP-L-glycero-beta-D-manno-heptose through a lipopolysaccharide core biosynthesis; heptosyl transferase IV; probably hexose transferase resulting in a Lipid A-core. A lipid A-core is then exported into the periplasmic space by a lipopolysaccharide ABC transporter. The lipid A-core is then flipped to the outer surface of the inner membrane by the ATP-binding cassette (ABC) transporter, MsbA. An additional integral membrane protein, YhjD, has recently been implicated in LPS export across the IM. The smallest LPS derivative that supports viability in E. coli is lipid IVA. However, it requires mutations in either MsbA or YhjD, to suppress the normally lethal consequence of an incomplete lipid A . Recent studies with deletion mutants implicate the periplasmic protein LptA, the cytosolic protein LptB, and the IM proteins LptC, LptF, and LptG in the subsequent transport of nascent LPS to the outer membrane (OM), where the LptD/LptE complex flips LPS to the outer surface.